# 676737784 targets

Organism: Sisymbrium irio
Source: PlantRegMap
Method: promoter scan with the factor's binding motif, no further support

Genes with the motif in their promoter (165):
676697424, 676698014, 676698734, 676698890, 676700058, 676700072, 676700892, 676701304, 676702444, 676702448, 676703168, 676703336, 676703670, 676704268, 676704932, 676705218, 676705392, 676705580, 676705676, 676706158, 676706186, 676706922, 676707592, 676709790, 676710326,
676710738, 676710844, 676711110, 676711530, 676711572, 676711574, 676711652, 676712862, 676714764, 676715210, 676715500, 676716748, 676717552, 676718592, 676719220, 676719908, 676719910, 676719956, 676720814, 676720854, 676721922, 676722922, 676723232, 676724090, 676724236,
676724648, 676725060, 676726578, 676728306, 676728402, 676729126, 676730084, 676730126, 676731232, 676731450, 676732168, 676732392, 676732746, 676732842, 676733052, 676733154, 676733924, 676733954, 676734566, 676735546, 676735868, 676736230, 676736296, 676736338, 676737196,
676737496, 676738100, 676738642, 676738972, 676739384, 676744212, 676744214, 676744220, 676744966, 676745228, 676745478, 676745958, 676746200, 676746202, 676746712, 676747132, 676747364, 676748132, 676748702, 676748842, 676750214, 676750712, 676751444, 676751534, 676752258,
676752488, 676752566, 676752568, 676752574, 676753616, 676754052, 676754258, 676754814, 676755662, 676757172, 676757596, 676757700, 676757886, 676758726, 676759350, 676759530, 676759776, 676760674, 676761192, 676762436, 676762830, 676763922, 676764146, 676766878, 676767778,
676767894, 676768834, 676768954, 676770840, 676771206, 676771650, 676771906, 676772466, 676773494, 676773734, 676774182, 676774530, 676775540, 676776312, 676777660, 676777728, 676779206, 676779720, 676780056, 676780494, 676781308, 676781430, 676782076, 676782566, 676783606,
676785142, 676785220, 676785744, 676786712, 676789006, 676789586, 676789958, 676790224, 676790726, 676790840, 676790956, 676791544, 676792824, 676793036, 676793830
